Purine biosynthesis in Maritalea myrionectae HL2708#5

Genome GCF_003433515.1 (Alphaproteobacteria); 16 of 20 orthologous groups present.

- PurF, Glutamine phosphoribosylpyrophosphate amidotransferase (COG0034; EC 2.4.2.14): MXMO3_RS12200 (WP_117396808.1, 506 aa)
  5-phospho-beta-D-ribosylamine + L-glutamate + diphosphate = 5-phospho-alpha-D-ribose 1-diphosphate + L-glutamine + H2O
- PurD, Phosphoribosylamine-glycine ligase (COG0151; EC 6.3.4.13): MXMO3_RS13805 (WP_117396837.1, 424 aa)
  5-phospho-beta-D-ribosylamine + glycine + ATP = N(1)-(5-phospho-beta-D-ribosyl)glycinamide + ADP + phosphate + H(+)
- PurN, Folate-dependent phosphoribosylglycinamide formyltransferase (COG0299; EC 2.1.2.2): MXMO3_RS09685 (WP_117395748.1, 209 aa)
  N(1)-(5-phospho-beta-D-ribosyl)glycinamide + (6R)-10-formyltetrahydrofolate = N(2)-formyl-N(1)-(5-phospho-beta-D-ribosyl)glycinamide + (6S)-5,6,7,8-tetrahydrofolate + H(+)
- PurL1, Phosphoribosylformylglycinamidine (FGAM) synthase, synthetase domain (COG0046; EC 6.3.5.3): MXMO3_RS07935 (WP_117395508.1, 735 aa)
  N(2)-formyl-N(1)-(5-phospho-beta-D-ribosyl)glycinamide + L-glutamine + ATP + H2O = 2-formamido-N(1)-(5-O-phospho-beta-D-ribosyl)acetamidine + L-glutamate + ADP + phosphate + H(+)
- PurL2, Phosphoribosylformylglycinamidine (FGAM) synthase, glutamine amidotransferase domain (COG0047; EC 6.3.5.3): MXMO3_RS07940 (WP_117395509.1, 229 aa)
  N(2)-formyl-N(1)-(5-phospho-beta-D-ribosyl)glycinamide + L-glutamine + ATP + H2O = 2-formamido-N(1)-(5-O-phospho-beta-D-ribosyl)acetamidine + L-glutamate + ADP + phosphate + H(+)
- PurS, Phosphoribosylformylglycinamidine (FGAM) synthase, PurS subunit (COG1828; EC 6.3.5.3): MXMO3_RS07950 (WP_027834300.1, 80 aa)
  N(2)-formyl-N(1)-(5-phospho-beta-D-ribosyl)glycinamide + L-glutamine + ATP + H2O = 2-formamido-N(1)-(5-O-phospho-beta-D-ribosyl)acetamidine + L-glutamate + ADP + phosphate + H(+)
- PurM, Phosphoribosylaminoimidazole (AIR) synthetase (COG0150; EC 6.3.3.1): MXMO3_RS09690 (WP_117396771.1, 358 aa)
  2-formamido-N(1)-(5-O-phospho-beta-D-ribosyl)acetamidine + ATP = 5-amino-1-(5-phospho-beta-D-ribosyl)imidazole + ADP + phosphate + H(+)
- PurK, Phosphoribosylaminoimidazole carboxylase (NCAIR synthetase) (COG0026; EC 6.3.4.18): MXMO3_RS03800 (WP_117394995.1, 360 aa)
  5-amino-1-(5-phospho-beta-D-ribosyl)imidazole + hydrogencarbonate + ATP = 5-carboxyamino-1-(5-phospho-D-ribosyl)imidazole + ADP + phosphate + 2 H(+)
- PurE, Phosphoribosylcarboxyaminoimidazole (NCAIR) mutase (COG0041; EC 5.4.99.18): MXMO3_RS03805 (WP_027834998.1, 163 aa)
  5-carboxyamino-1-(5-phospho-D-ribosyl)imidazole + H(+) = 5-amino-1-(5-phospho-D-ribosyl)imidazole-4-carboxylate
- PurC, Phosphoribosylaminoimidazole-succinocarboxamide (SAICAR) synthase (COG0152; EC 6.3.2.6): MXMO3_RS04315 (WP_117395054.1, 328 aa), MXMO3_RS07955 (WP_027834299.1, 254 aa)
  5-amino-1-(5-phospho-D-ribosyl)imidazole-4-carboxylate + L-aspartate + ATP = (2S)-2-[5-amino-1-(5-phospho-beta-D-ribosyl)imidazole-4-carboxamido]succinate + ADP + phosphate + 2 H(+)
- PurB, Adenylosuccinate lyase (COG0015; EC 4.3.2.2): MXMO3_RS07990 (WP_027834292.1, 434 aa)
  (1) N(6)-(1,2-dicarboxyethyl)-AMP = fumarate + AMP. (2) (2S)-2-[5-amino-1-(5-phospho-beta-D-ribosyl)imidazole-4-carboxamido]succinate = 5-amino-1-(5-phospho-beta-D-ribosyl)imidazole-4-carboxamide + fumarate
- PurH, Phosphoribosylaminoimidazolecarboxamide formyltransferase (AICAR transformylase) (COG0138; EC 2.1.2.3): MXMO3_RS02080 (WP_117394788.1, 538 aa)
  (6R)-10-formyltetrahydrofolate + 5-amino-1-(5-phospho-beta-D-ribosyl)imidazole-4-carboxamide = 5-formamido-1-(5-phospho-D-ribosyl)imidazole-4-carboxamide + (6S)-5,6,7,8-tetrahydrofolate
- PurA, Adenylosuccinate synthase (COG0104; EC 6.3.4.4): MXMO3_RS04185 (WP_117395035.1, 430 aa)
  IMP + L-aspartate + GTP = N(6)-(1,2-dicarboxyethyl)-AMP + GDP + phosphate + 2 H(+)
- GuaB, IMP dehydrogenase/GMP reductase (COG0516; EC 1.1.1.205): MXMO3_RS12360 (WP_027833418.1, 500 aa)
  IMP + NAD(+) + H2O = XMP + NADH + H(+)
- GuaA1, GMP synthase, glutamine amidotransferase domain (COG0518; EC 6.3.5.2): MXMO3_RS12305 (WP_117396070.1, 522 aa), MXMO3_RS15225 (WP_162889301.1, 236 aa)
  XMP + L-glutamine + ATP + H2O = GMP + L-glutamate + AMP + diphosphate + 2 H(+)
- GuaA2, GMP synthase, PP-ATPase domain/subunit (COG0519; EC 6.3.5.2): MXMO3_RS12305 (WP_117396070.1, 522 aa)
  XMP + L-glutamine + ATP + H2O = GMP + L-glutamate + AMP + diphosphate + 2 H(+)
Not found in this genome: PurT (COG0027), PurU (COG0788), PurP (COG1759), PurO (COG3363)
